Organism: Candidatus Promineifilum breve Cfx-K, genome GCF_900066015.1 (Chloroflexota); 7 of 12 orthologous groups of one pathway present.

- AtpA, FoF1-type ATP synthase, alpha subunit (COG0056; EC 7.1.2.2): CFX0092_RS08265 (WP_095043070.1, 557 aa)
- AtpD, FoF1-type ATP synthase, beta subunit (COG0055; EC 7.1.2.2): CFX0092_RS08255 (WP_095043068.1, 464 aa)
- AtpG, FoF1-type ATP synthase, gamma subunit (COG0224; EC 7.1.2.2): CFX0092_RS08260 (WP_157913000.1, 302 aa)
- AtpC, FoF1-type ATP synthase, epsilon subunit (COG0355; EC 7.1.2.2): CFX0092_RS08250 (WP_095043067.1, 152 aa)
- AtpB, FoF1-type ATP synthase, membrane subunit a (COG0356; EC 7.1.2.2): CFX0092_RS12690 (WP_095043895.1, 382 aa)
- AtpF, FoF1-type ATP synthase, membrane subunit b or b' (COG0711; EC 7.1.2.2): CFX0092_RS12700 (WP_095043897.1, 235 aa)
- AtpE, FoF1-type ATP synthase, membrane subunit c/Archaeal/vacuolar-type H+-ATPase, subunit K (COG0636; EC 7.1.2.2): CFX0092_RS12695 (WP_095043896.1, 82 aa)
Not found in this genome: AtpH (COG0712), AtpI (COG3312), AtpZ (COG5336), Atp1 (COG5756), AtpR (COG5757)

Pathway or system: FoF1-type ATP synthase.
